L-cysteine biosynthesis in Vibrio xiamenensis

Class: Amino-acid biosynthesis. Proteins placed by automatic annotation (unreviewed entries).

Sub-pathway: L-cysteine from L-serine
Step 1 of 2: serine O-acetyltransferase (EC 2.3.1.30). Genes: SAMN04488136_113123 (A0A1G8BKY7)
  L-serine + acetyl-CoA = O-acetyl-L-serine + CoA [RHEA:24560]
Step 2 of 2: cysteine synthase (EC 2.5.1.47). Genes: SAMN04488136_12359 (A0A1G8E8E7)
  O-acetyl-L-serine + hydrogen sulfide = L-cysteine + acetate [RHEA:14829]
